Glycogen biosynthesis in Jeotgalibaca ciconiae

Class: Glycan biosynthesis. Proteins placed by automatic annotation (unreviewed entries).

Member: glucose-1-phosphate adenylyltransferase (EC 2.7.7.27). Genes: glgC (EJN90_00620, A0A3Q9BKE7)
  alpha-D-glucose 1-phosphate + ATP + H(+) = ADP-alpha-D-glucose + diphosphate [RHEA:12120]
Member: starch synthase (EC 2.4.1.21). Genes: glgA (EJN90_00610, A0A3Q9BIQ2)
  [(1->4)-alpha-D-glucosyl](n) + ADP-alpha-D-glucose = [(1->4)-alpha-D-glucosyl](n+1) + ADP + H(+) [RHEA:18189]
Other members. Genes: glgB (EJN90_00625, A0A3Q9BIQ5)
